# Valine, leucine and isoleucine degradation - Vibrio kanaloae
KEGG pathway vka00280
Organism: Vibrio kanaloae (Prokaryotes > Bacteria > other Gammaproteobacteria > Vibrio)
The steps and any description are KEGG's general ones. This genome's genes are matched to them by orthology.
Class: Metabolism > Amino acid metabolism

[Reactions]
* L-Leucine <=> 4-Methyl-2-oxopentanoate. L-Leucine + 2-Oxoglutarate <=> 4-Methyl-2-oxopentanoate + L-Glutamate (R01090, EC 2.6.1.42). Catalysed by branched-chain amino acid aminotransferase: BTD91_06375.
* Enzyme N6-(dihydrolipoyl)lysine => Enzyme N6-(lipoyl)lysine. Enzyme N6-(dihydrolipoyl)lysine + NAD+ <=> Enzyme N6-(lipoyl)lysine + NADH + H+ (R07618, EC 1.8.1.4). Catalysed by dihydrolipoyl dehydrogenase: BTD91_07585, lpdA (BTD91_09120).
* 2-Methylbut-2-enoyl-CoA => (2S,3S)-3-Hydroxy-2-methylbutanoyl-CoA. (2S,3S)-3-Hydroxy-2-methylbutanoyl-CoA <=> 2-Methylbut-2-enoyl-CoA + H2O (R04204, EC 4.2.1.17). Catalysed by 3-hydroxyacyl-CoA dehydrogenase / enoyl-CoA hydratase / 3-hydroxybutyryl-CoA epimerase: fadJ (BTD91_10805); 3-hydroxyacyl-CoA dehydrogenase / enoyl-CoA hydratase / 3-hydroxybutyryl-CoA epimerase / enoyl-CoA isomerase: fadB (BTD91_06150).
* (2S,3S)-3-Hydroxy-2-methylbutanoyl-CoA <=> 2-Methylacetoacetyl-CoA. (2S,3S)-3-Hydroxy-2-methylbutanoyl-CoA + NAD+ <=> 2-Methylacetoacetyl-CoA + NADH + H+ (R04203, EC 1.1.1.35). Catalysed by 3-hydroxyacyl-CoA dehydrogenase / enoyl-CoA hydratase / 3-hydroxybutyryl-CoA epimerase: fadJ; 3-hydroxyacyl-CoA dehydrogenase / enoyl-CoA hydratase / 3-hydroxybutyryl-CoA epimerase / enoyl-CoA isomerase: fadB.
* 2-Methylacetoacetyl-CoA => Propanoyl-CoA + Acetyl-CoA. Propanoyl-CoA + Acetyl-CoA <=> CoA + 2-Methylacetoacetyl-CoA (R00927, EC 2.3.1.16). Catalysed by acetyl-CoA acyltransferase: fadA (BTD91_06155), fadI (BTD91_10800).
* Acetyl-CoA <=> Acetoacetyl-CoA. 2 Acetyl-CoA <=> CoA + Acetoacetyl-CoA (R00238, EC 2.3.1.16, 2.3.1.9). Catalysed by acetyl-CoA C-acetyltransferase: BTD91_19630; acetyl-CoA acyltransferase: fadA, fadI.
* 2-Methylprop-2-enoyl-CoA => (S)-3-Hydroxyisobutyryl-CoA. 2-Methylprop-2-enoyl-CoA + H2O <=> (S)-3-Hydroxyisobutyryl-CoA (R04224, EC 4.2.1.17). Catalysed by 3-hydroxyacyl-CoA dehydrogenase / enoyl-CoA hydratase / 3-hydroxybutyryl-CoA epimerase: fadJ; 3-hydroxyacyl-CoA dehydrogenase / enoyl-CoA hydratase / 3-hydroxybutyryl-CoA epimerase / enoyl-CoA isomerase: fadB.
* 3-Methylcrotonyl-CoA <=> 3-Hydroxyisovaleryl-CoA. 3-Hydroxyisovaleryl-CoA <=> 3-Methylcrotonyl-CoA + H2O (R04137, EC 4.2.1.17). Catalysed by 3-hydroxyacyl-CoA dehydrogenase / enoyl-CoA hydratase / 3-hydroxybutyryl-CoA epimerase: fadJ; 3-hydroxyacyl-CoA dehydrogenase / enoyl-CoA hydratase / 3-hydroxybutyryl-CoA epimerase / enoyl-CoA isomerase: fadB.
* Acetoacetate => Acetoacetyl-CoA. ATP + Acetoacetate + CoA <=> AMP + Diphosphate + Acetoacetyl-CoA (R01357, EC 6.2.1.16). Catalysed by acetoacetyl-CoA synthetase: BTD91_17165.
* L-Valine <=> 3-Methyl-2-oxobutanoic acid. L-Valine + 2-Oxoglutarate <=> 3-Methyl-2-oxobutanoic acid + L-Glutamate (R01214, EC 2.6.1.42). Catalysed by branched-chain amino acid aminotransferase: BTD91_06375.
* L-Isoleucine <=> (S)-3-Methyl-2-oxopentanoic acid. L-Isoleucine + 2-Oxoglutarate <=> (S)-3-Methyl-2-oxopentanoic acid + L-Glutamate (R02199, EC 2.6.1.42). Catalysed by branched-chain amino acid aminotransferase: BTD91_06375.
* L-3-Aminoisobutanoate <=> (S)-Methylmalonate semialdehyde. L-3-Aminoisobutanoate + 2-Oxoglutarate <=> (S)-Methylmalonate semialdehyde + L-Glutamate (R04188, EC 2.6.1.22). Catalysed by 4-aminobutyrate aminotransferase / (S)-3-amino-2-methylpropionate transaminase / 5-aminovalerate transaminase: gabT (BTD91_16540).
